A KEGG organism pathway
Organism: Geobacter sp. M21 (Prokaryotes > Bacteria > Thermodesulfobacteriota > Geobacter)
Derived from the reference map by orthology, which does not show that the pathway is active here.

## Reaction sequence 1 (genes listed for only part of it)
Step 1: D-Erythrose 4-phosphate <=> 4-Phospho-D-erythronate. Reaction R01825. No gene is listed for this step.
Step 2: 4-Phospho-D-erythronate <=> 2-Oxo-3-hydroxy-4-phosphobutanoate. Reaction R04210. No gene is listed for this step.
Step 3: 2-Oxo-3-hydroxy-4-phosphobutanoate <=> O-Phospho-4-hydroxy-L-threonine. Reaction R05085. No gene is listed for this step.
Step 4: O-Phospho-4-hydroxy-L-threonine => 2-Amino-3-oxo-4-phosphonooxybutyrate. O-Phospho-4-hydroxy-L-threonine + NAD+ <=> 2-Amino-3-oxo-4-phosphonooxybutyrate + NADH + H+ (R05681, EC 1.1.1.262). Catalysed by 4-hydroxythreonine-4-phosphate dehydrogenase: GM21_0061.
Step 5: 2-Amino-3-oxo-4-phosphonooxybutyrate => 3-Amino-2-oxopropyl phosphate. 2-Amino-3-oxo-4-phosphonooxybutyrate <=> 3-Amino-2-oxopropyl phosphate + CO2 (R07406, EC 1.1.1.262). Catalysed by 4-hydroxythreonine-4-phosphate dehydrogenase: GM21_0061.
Step 6: 3-Amino-2-oxopropyl phosphate => Pyridoxine phosphate. 3-Amino-2-oxopropyl phosphate + 1-Deoxy-D-xylulose 5-phosphate <=> Pyridoxine phosphate + Orthophosphate + 2 H2O (R05838, EC 2.6.99.2). Catalysed by pyridoxine 5-phosphate synthase: GM21_1600.
Step 7: Pyridoxine phosphate => Pyridoxal phosphate. Pyridoxine phosphate + Oxygen <=> Hydrogen peroxide + Pyridoxal phosphate (R00278, EC 1.4.3.5). Catalysed by pyridoxamine 5'-phosphate oxidase: GM21_1028.

## Further reactions
O-Phospho-4-hydroxy-L-threonine => 4-Hydroxy-L-threonine. O-Phospho-4-hydroxy-L-threonine + H2O <=> 4-Hydroxy-L-threonine + Orthophosphate (R05086, EC 4.2.3.1). Catalysed by threonine synthase: GM21_2985.
Pyridoxine <=> Pyridoxal. Pyridoxine + Oxygen <=> Pyridoxal + Hydrogen peroxide (R01711, EC 1.4.3.5). Catalysed by pyridoxamine 5'-phosphate oxidase: GM21_1028.
Pyridoxamine phosphate => Pyridoxal phosphate. Pyridoxamine phosphate + H2O + Oxygen <=> Pyridoxal phosphate + Ammonia + Hydrogen peroxide (R00277, EC 1.4.3.5). Catalysed by pyridoxamine 5'-phosphate oxidase: GM21_1028.
Pyridoxamine <=> Pyridoxal. Pyridoxamine + H2O + Oxygen <=> Pyridoxal + Ammonia + Hydrogen peroxide (R01710, EC 1.4.3.5). Catalysed by pyridoxamine 5'-phosphate oxidase: GM21_1028.

The pathway described above: Vitamin B6 metabolism - Geobacter sp. M21
KEGG pathway gem00750
Class: Metabolism > Metabolism of cofactors and vitamins
